Organism: Flexibacter flexilis DSM 6793. Proteins placed by automatic annotation (unreviewed entries).

Sub-pathway: UDP from UMP (UMPK route)
Step 1 of 1: UMP kinase (EC 2.7.4.22). Genes: pyrH (SAMN05421780_10763, A0A1I1KI02)
  UMP + ATP = UDP + ADP [RHEA:24400]

Sub-pathway: CTP from UDP
Step 2 of 2: CTP synthase (glutamine hydrolyzing) (EC 6.3.4.2). Genes: pyrG (SAMN05421780_108129, A0A1I1L9S6)
  UTP + L-glutamine + ATP + H2O = CTP + L-glutamate + ADP + phosphate + 2 H(+) [RHEA:26426]
  L-glutamine + H2O = L-glutamate + NH4(+) [RHEA:15889]
  UTP + NH4(+) + ATP = CTP + ADP + phosphate + 2 H(+) [RHEA:16597]

Pathway: CTP biosynthesis via de novo pathway (pyrimidine metabolism) in Flexibacter flexilis DSM 6793.
